Organism: Acidianus hospitalis W1. Proteins placed by automatic annotation (unreviewed entries).

Sub-pathway: isocitrate from oxaloacetate
Step 1 of 2: citrate synthase (unknown stereospecificity) (EC 2.3.3.16); citrate (Si)-synthase (EC 2.3.3.1). Genes: Ahos_0304 (F4B5A1), Ahos_2111 (F4B8N0)
  oxaloacetate + acetyl-CoA + H2O = citrate + CoA + H(+) [RHEA:16845]

Sub-pathway: succinate from succinyl-CoA (ligase route)
Step 1 of 1: succinate--CoA ligase (ADP-forming) (EC 6.2.1.5). Genes: Ahos_1485 (F4B566)
  succinate + ATP + CoA = succinyl-CoA + ADP + phosphate [RHEA:17661]

Pathway: tricarboxylic acid cycle (carbohydrate metabolism) in Acidianus hospitalis W1.
